Terpenoid biosynthesis in Akanthomyces lecanii

Class: Secondary metabolite biosynthesis. Proteins placed by automatic annotation (unreviewed entries).

Member: 4-hydroxybenzoate polyprenyltransferase (EC 2.5.1.39). Genes: LLEC1_00010 (A0A179I831)
  an all-trans-polyprenyl diphosphate + 4-hydroxybenzoate = a 4-hydroxy-3-(all-trans-polyprenyl)benzoate + diphosphate [RHEA:44504]
